Organism: Thalassovita gelatinovora NEB572, genome GCF_012295595.1 (Alphaproteobacteria); 13 of 16 orthologous groups of one pathway present.

- GltA, Citrate synthase (COG0372; EC 2.3.3.16): HFZ77_RS02125 (WP_058261020.1, 431 aa)
  oxaloacetate + acetyl-CoA + H2O = citrate + CoA + H(+)
- AcnA, Aconitase A (COG1048; EC 4.2.1.3): HFZ77_RS01515 (WP_058260908.1, 894 aa)
  citrate = D-threo-isocitrate
- Icd, Isocitrate dehydrogenase (COG0538; EC 1.1.1.42): HFZ77_RS02840 (WP_058261171.1, 404 aa)
  D-threo-isocitrate + NADP(+) = 2-oxoglutarate + CO2 + NADPH
- IcdM, Isocitrate dehydrogenase (COG2838; EC 1.1.1.42): HFZ77_RS00695 (WP_058264420.1, 740 aa)
  D-threo-isocitrate + NADP(+) = 2-oxoglutarate + CO2 + NADPH
- LeuB, Isocitrate dehydrogenase (COG0473; EC 1.1.1.42): HFZ77_RS12320 (WP_058262189.1, 368 aa)
  D-threo-isocitrate + NADP(+) = 2-oxoglutarate + CO2 + NADPH
- SucA, 2-oxoglutarate dehydrogenase complex, dehydrogenase (E1) component (COG0567; EC 1.2.4.2): HFZ77_RS08455 (WP_058262896.1, 989 aa)
  N(6)-[(R)-lipoyl]-L-lysyl-[protein] + 2-oxoglutarate + H(+) = N(6)-[(R)-S(8)-succinyldihydrolipoyl]-L-lysyl-[protein] + CO2
- SucD, Succinyl-CoA synthetase, alpha subunit (COG0074; EC 6.2.1.5): HFZ77_RS08445 (WP_058262894.1, 295 aa)
  succinate + ATP + CoA = succinyl-CoA + ADP + phosphate
- SucC, Succinyl-CoA synthetase, beta subunit (COG0045; EC 6.2.1.5): HFZ77_RS08440 (WP_058262893.1, 397 aa)
  succinate + ATP + CoA = succinyl-CoA + ADP + phosphate
- SdhA, Succinate dehydrogenase, flavoprotein subunit (COG1053; EC 1.3.5.1): HFZ77_RS08385 (WP_058262882.1, 601 aa), HFZ77_RS16635 (WP_058263700.1, 588 aa)
  a quinone + succinate = fumarate + a quinol
- SdhB/FrdB, Succinate dehydrogenase, Fe-S protein subunit (COG0479; EC 1.3.5.1): HFZ77_RS08375 (WP_058262880.1, 260 aa)
  a quinone + succinate = fumarate + a quinol
- FumC, Fumarase hydratase, class II (COG0114; EC 4.2.1.2): HFZ77_RS00850 (WP_058264443.1, 464 aa)
  (S)-malate = fumarate + H2O
- Mdh, Malate dehydrogenase (COG0039; EC 1.1.1.37): HFZ77_RS08425 (WP_058262890.1, 320 aa)
  (S)-malate + NAD(+) = oxaloacetate + NADH + H(+)
- AllD, Malate dehydrogenase (COG2055; EC 1.1.1.37): HFZ77_RS14590 (WP_058264061.1, 350 aa)
  (S)-malate + NAD(+) = oxaloacetate + NADH + H(+)
Not found in this genome: AcnB (COG1049), TtdA (COG1951), FumA (COG1838)

Pathway or system: TCA cycle.
